A KEGG organism pathway
Organism: Photobacterium profundum (Prokaryotes > Bacteria > other Gammaproteobacteria > Photobacterium)
Derived from the reference map by orthology, which does not show that the pathway is active here.

Reactions:
Propenoyl-CoA <=> 3-Hydroxypropionyl-CoA. 3-Hydroxypropionyl-CoA <=> Propenoyl-CoA + H2O (R03045, EC 4.2.1.17). Catalysed by 3-hydroxyacyl-CoA dehydrogenase / enoyl-CoA hydratase / 3-hydroxybutyryl-CoA epimerase: C2886 (PBPRA0962); 3-hydroxyacyl-CoA dehydrogenase / enoyl-CoA hydratase / 3-hydroxybutyryl-CoA epimerase / enoyl-CoA isomerase: C4793 (PBPRA0064).
3-Oxopropanoate => Acetyl-CoA. 3-Oxopropanoate + CoA + NAD+ <=> Acetyl-CoA + CO2 + NADH + H+ (R00705, EC 1.2.1.18, 1.2.1.27). Catalysed by malonate-semialdehyde dehydrogenase (acetylating) / methylmalonate-semialdehyde dehydrogenase: PP0597 (PBPRB0478), CV2085 (PBPRB1111).
3-Oxopropanoate => Acetyl-CoA. 3-Oxopropanoate + CoA + NADP+ <=> Acetyl-CoA + CO2 + NADPH + H+ (R00706, EC 1.2.1.18). Catalysed by malonate-semialdehyde dehydrogenase (acetylating) / methylmalonate-semialdehyde dehydrogenase: PP0597, CV2085.
beta-Alanine => Pantothenate. ATP + (R)-Pantoate + beta-Alanine <=> AMP + Diphosphate + Pantothenate (R02473, EC 6.3.2.1). Catalysed by pantoate--beta-alanine ligase: SF0130 (PBPRA3176).
5,6-Dihydrouracil <=> 3-Ureidopropionate. 5,6-Dihydrouracil + H2O <=> 3-Ureidopropionate (R02269, EC 3.5.2.2). Catalysed by dihydropyrimidinase: DHT (PBPRA1991).

Name of this pathway: beta-Alanine metabolism - Photobacterium profundum
KEGG pathway ppr00410
Class: Metabolism > Metabolism of other amino acids
